A KEGG organism pathway
Organism: Streptomyces tubbatahanensis (Prokaryotes > Bacteria > Actinomycetota > Streptomyces)
Projected from a reference pathway through KEGG orthologs, so not all of it need apply to this organism.

Reactions
* Propenoyl-CoA <=> 3-Hydroxypropionyl-CoA. 3-Hydroxypropionyl-CoA <=> Propenoyl-CoA + H2O (R03045, EC 4.2.1.17). Catalysed by enoyl-CoA hydratase: MMF93_23410; 3-hydroxyacyl-CoA dehydrogenase / enoyl-CoA hydratase / 3-hydroxybutyryl-CoA epimerase: MMF93_28635.
* 3-Oxopropanoate => Acetyl-CoA. 3-Oxopropanoate + CoA + NAD+ <=> Acetyl-CoA + CO2 + NADH + H+ (R00705, EC 1.2.1.18, 1.2.1.27). Catalysed by malonate-semialdehyde dehydrogenase (acetylating) / methylmalonate-semialdehyde dehydrogenase: MMF93_02150, MMF93_11865.
* 3-Oxopropanoate => Acetyl-CoA. 3-Oxopropanoate + CoA + NADP+ <=> Acetyl-CoA + CO2 + NADPH + H+ (R00706, EC 1.2.1.18). Catalysed by malonate-semialdehyde dehydrogenase (acetylating) / methylmalonate-semialdehyde dehydrogenase: MMF93_02150, MMF93_11865.
* beta-Alanine <=> 3-Oxopropanoate. beta-Alanine + 2-Oxoglutarate <=> 3-Oxopropanoate + L-Glutamate (R00908, EC 2.6.1.19, 2.6.1.55). Catalysed by 4-aminobutyrate aminotransferase: MMF93_27200; 4-aminobutyrate aminotransferase / (S)-3-amino-2-methylpropionate transaminase / 5-aminovalerate transaminase: gabT (MMF93_24690); taurine---2-oxoglutarate transaminase: MMF93_02155, MMF93_17575.
* beta-Alanine => Pantothenate. ATP + (R)-Pantoate + beta-Alanine <=> AMP + Diphosphate + Pantothenate (R02473, EC 6.3.2.1). Catalysed by pantoate--beta-alanine ligase: panC (MMF93_18625).
* L-Aspartate => beta-Alanine. L-Aspartate <=> beta-Alanine + CO2 (R00489, EC 4.1.1.11, 4.1.1.15). Catalysed by aspartate 1-decarboxylase: MMF93_19680; glutamate decarboxylase: MMF93_32070.
* 5,6-Dihydrouracil <=> 3-Ureidopropionate. 5,6-Dihydrouracil + H2O <=> 3-Ureidopropionate (R02269, EC 3.5.2.2). Catalysed by dihydropyrimidinase: hydA (MMF93_27205).
* 3-Ureidopropionate <=> beta-Alanine. 3-Ureidopropionate + H2O <=> beta-Alanine + CO2 + Ammonia (R00905, EC 3.5.1.6). Catalysed by beta-ureidopropionase: MMF93_27195; beta-ureidopropionase / N-carbamoyl-L-amino-acid hydrolase: MMF93_13485.
* 3-Aminopropanal => beta-Alanine. 3-Aminopropanal + NAD+ + H2O <=> beta-Alanine + NADH + H+ (R00904, EC 1.2.1.3). Catalysed by aldehyde dehydrogenase (NAD+): MMF93_06640, MMF93_10115, MMF93_18480, MMF93_20855.
* 4-Aminobutyraldehyde => 4-Aminobutanoate. 4-Aminobutyraldehyde + NAD+ + H2O <=> 4-Aminobutanoate + NADH + H+ (R02549, EC 1.2.1.3). Catalysed by aldehyde dehydrogenase (NAD+): MMF93_06640, MMF93_10115, MMF93_18480, MMF93_20855.

Compounds on the reference map, across all species
Acetyl-CoA; L-Aspartate; Malonyl-CoA; beta-Alanine; Propanoyl-CoA; Uracil; L-Histidine; 3-Oxopropanoate; Spermidine; 4-Aminobutanoate; Malonate; Carnosine; 5,6-Dihydrouracil; 4-Aminobutyraldehyde; Spermine; Propynoate; Pantothenate; Propenoyl-CoA; 1,3-Diaminopropane; 3-Hydroxypropanoate; N-Acetyl-beta-alanine; beta-Alanyl-N(pi)-methyl-L-histidine; beta-Alanyl-CoA; 3-Ureidopropionate; D-4'-Phosphopantothenate; Quinolinate; beta-Alanyl-L-arginine; beta-Alanyl-L-lysine; 3-Aminopropanal; 3-Hydroxypropionyl-CoA; beta-Nitropropanoate; 3-Aminopropiononitrile

Name of this pathway: beta-Alanine metabolism - Streptomyces tubbatahanensis
KEGG pathway stub00410
Class: Metabolism > Metabolism of other amino acids

Related pathways
* Fatty acid biosynthesis; Pyrimidine metabolism; Alanine, aspartate and glutamate metabolism; Arginine and proline metabolism; Cyanoamino acid metabolism; Propanoate metabolism; Pantothenate and CoA biosynthesis
